L-valine biosynthesis in Pleomassaria siparia CBS 279.74

Class: Amino-acid biosynthesis. Proteins placed by automatic annotation (unreviewed entries).

Sub-pathway: L-valine from pyruvate
Step 1 of 4: acetolactate synthase (EC 2.2.1.6). Genes: K504DRAFT_474868 (A0A6G1KI49)
  2 pyruvate + H(+) = (2S)-2-acetolactate + CO2 [RHEA:25249]
Step 2 of 4: ketol-acid reductoisomerase (NADP(+)) (EC 1.1.1.86); ketol-acid reductoisomerase [NAD(P)(+)] (EC 1.1.1.383). Genes: K504DRAFT_386283 (A0A6G1K1B0)
  (2R)-2,3-dihydroxy-3-methylbutanoate + NADP(+) = (2S)-2-acetolactate + NADPH + H(+) [RHEA:22068]
  (2R,3R)-2,3-dihydroxy-3-methylpentanoate + NADP(+) = (S)-2-ethyl-2-hydroxy-3-oxobutanoate + NADPH + H(+) [RHEA:13493]
Step 3 of 4: dihydroxy-acid dehydratase (EC 4.2.1.9). Genes: K504DRAFT_468508 (A0A6G1K6Y8), K504DRAFT_478014 (A0A6G1KNY8)
  (2R,3R)-2,3-dihydroxy-3-methylpentanoate = (S)-3-methyl-2-oxopentanoate + H2O [RHEA:27694]
  (2R)-2,3-dihydroxy-3-methylbutanoate = 3-methyl-2-oxobutanoate + H2O [RHEA:24809]

Not placed at a step:
Other members. Genes: K504DRAFT_406348 (A0A6G1K923)
